One subsystem of EMBL GEMs Flavobacterium marinum CGMCC 1 10825, a genome-scale metabolic model of Flavobacterium marinum CGMCC 1 10825: 3 reactions and 3 genes.
The model file names no subsystems; reactions are grouped by the subsystem or pathway that their identifiers have in BiGG, VMH, KEGG or MetaCyc, so a group may be only a fragment of its pathway.

- DCMP + H+ + H2O ⇌ DUMP + Ammonium in the cytosol. DCMP deaminase (EC 3.5.4.12), encoded by WP_091099597.1.
- H+ + IDP + Phosphoenolpyruvate → ITP + Pyruvate in the cytosol. Pyruvate kinase(5) (EC 2.7.1.40), encoded by WP_091099289.1.
- ITP + Uridine → H+ + IDP + UMP in the cytosol. Uridine kinase (ITP:Uridine) (EC 2.7.1.48), encoded by WP_091098311.1.

Subsystem: Pyrimidine metabolism